UMP biosynthesis via salvage pathway in Providencia burhodogranariea DSM 19968

Class: Pyrimidine metabolism. Proteins placed by automatic annotation (unreviewed entries).

Sub-pathway: UMP from uridine
Step 1 of 1: uridine/cytidine kinase (EC 2.7.1.48). Genes: udk (OOA_09863, K8WPP1)
  uridine + ATP = UMP + ADP + H(+) [RHEA:16825]
  cytidine + ATP = CMP + ADP + H(+) [RHEA:24674]

Sub-pathway: uracil from uridine (phosphorylase route)
Step 1 of 1: uridine phosphorylase (EC 2.4.2.3); pyrimidine-nucleoside phosphorylase (EC 2.4.2.2). Genes: OOA_19459 (K8VZG6)
  uridine + phosphate = alpha-D-ribose 1-phosphate + uracil [RHEA:24388]

Sub-pathway: UMP from uracil
Step 1 of 1: uracil phosphoribosyltransferase (EC 2.4.2.9). Genes: upp (OOA_04372, K8WUH7)
  UMP + diphosphate = 5-phospho-alpha-D-ribose 1-diphosphate + uracil [RHEA:13017]
